L-lysine biosynthesis via DAP pathway in Clostridium acetobutylicum ATCC 824

Class: Amino-acid biosynthesis. Proteins placed by automatic annotation (unreviewed entries).

Sub-pathway: (S)-tetrahydrodipicolinate from L-aspartate
Step 1 of 4: aspartate kinase (EC 2.7.2.4). Genes: dapG (CA_C1810, Q97I43), CA_C0278 (Q97MC0)
  L-aspartate + ATP = 4-phospho-L-aspartate + ADP [RHEA:23776]

Sub-pathway: L-lysine from DL-2,6-diaminopimelate
Step 1 of 1: diaminopimelate decarboxylase (EC 4.1.1.20). Genes: lisA (CA_C0608, Q97LF3)
  meso-2,6-diaminopimelate + H(+) = L-lysine + CO2 [RHEA:15101]
